Menaquinone biosynthesis in Seonamhaeicola S2-3

Genome GCF_001971785.1 (Bacteroidota); 7 of 12 orthologous groups present.

- MenF, Isochorismate synthase (COG1169; EC 5.4.4.2): BWZ22_RS15445 (WP_076701700.1, 371 aa)
  chorismate = isochorismate
- MenD, 2-succinyl-5-enolpyruvyl-6-hydroxy-3-cyclohexene-1-carboxylate synthase (COG1165; EC 2.2.1.9): BWZ22_RS15440 (WP_076701697.1, 584 aa)
  isochorismate + 2-oxoglutarate + H(+) = 5-enolpyruvoyl-6-hydroxy-2-succinyl-cyclohex-3-ene-1-carboxylate + CO2
- MenH, 2-succinyl-6-hydroxy-2,4-cyclohexadiene-1-carboxylate synthase (COG0596; EC 4.2.99.20): BWZ22_RS00845 (WP_076697251.1, 369 aa), BWZ22_RS02690 (WP_076697830.1, 254 aa), BWZ22_RS03350 (WP_076697982.1, 275 aa), BWZ22_RS05385 (WP_076698493.1, 259 aa), BWZ22_RS08560 (WP_076699341.1, 254 aa)
  5-enolpyruvoyl-6-hydroxy-2-succinyl-cyclohex-3-ene-1-carboxylate = (1R,6R)-6-hydroxy-2-succinyl-cyclohexa-2,4-diene-1-carboxylate + pyruvate
- MenE/FadK, O-succinylbenzoic acid-CoA ligase (COG0318; EC 6.2.1.26): BWZ22_RS15500 (WP_076701732.1, 356 aa)
  2-succinylbenzoate + ATP + CoA = 2-succinylbenzoyl-CoA + AMP + diphosphate
- MenB, 1,4-dihydroxy-2-naphthoyl-CoA synthase (COG0447; EC 4.1.3.36): BWZ22_RS15525 (WP_076701744.1, 279 aa)
  2-succinylbenzoyl-CoA + H(+) = 1,4-dihydroxy-2-naphthoyl-CoA + H2O
- FadM, 1,4-dihydroxy-2-naphthoyl-CoA hydrolase (COG0824; EC 3.1.2.28): BWZ22_RS00115 (WP_076696959.1, 134 aa), BWZ22_RS13075 (WP_076700675.1, 148 aa)
  1,4-dihydroxy-2-naphthoyl-CoA + H2O = 1,4-dihydroxy-2-naphthoate + CoA + H(+)
- MenA, 1,4-dihydroxy-2-naphthoate polyprenyltransferase (COG1575; EC 2.5.1.74): BWZ22_RS15520 (WP_076701742.1, 300 aa)
  an all-trans-polyprenyl diphosphate + 1,4-dihydroxy-2-naphthoate + H(+) = a 2-demethylmenaquinol + CO2 + diphosphate
Not found in this genome: MenC (COG1441), MqnA (COG1427), Add (COG1816), MtnN (COG0775), MqnD (COG2107)
